A KEGG organism pathway
Organism: Oerskovia sp. KBS0722 (Prokaryotes > Bacteria > Actinomycetota > Oerskovia)
Derived from the reference map by orthology, which does not show that the pathway is active here.

## Reactions
- Phosphatidate => CDP-diacylglycerol. CTP + Phosphatidate <=> Diphosphate + CDP-diacylglycerol (R01799, EC 2.7.7.41). Catalysed by phosphatidate cytidylyltransferase: FFI11_011200.
- 1,2-Diacyl-sn-glycerol => Phosphatidate. ATP + 1,2-Diacyl-sn-glycerol <=> ADP + Phosphatidate (R02240, EC 2.7.1.107). Catalysed by diacylglycerol kinase (ATP): FFI11_005340, FFI11_013580.
- sn-Glycero-3-phosphocholine => sn-Glycerol 3-phosphate + Choline. sn-Glycero-3-phosphocholine + H2O <=> Choline + sn-Glycerol 3-phosphate (R01030, EC 3.1.4.46). Catalysed by glycerophosphoryl diester phosphodiesterase: FFI11_006390, FFI11_013885.
- sn-Glycerol 3-phosphate <=> Glycerone phosphate. sn-Glycerol 3-phosphate + NAD+ <=> Glycerone phosphate + NADH + H+ (R00842, EC 1.1.1.94). Catalysed by glycerol-3-phosphate dehydrogenase (NAD(P)+): FFI11_010105.
- 1-Acyl-sn-glycerol 3-phosphate => Phosphatidate. Phosphatidate + CoA <=> 1-Acyl-sn-glycerol 3-phosphate + Acyl-CoA (R02241, EC 2.3.1.51). Catalysed by 1-acyl-sn-glycerol-3-phosphate acyltransferase: FFI11_004220, FFI11_013150, FFI11_014675.
- sn-Glycerol 3-phosphate <=> Glycerone phosphate. sn-Glycerol 3-phosphate + NADP+ <=> Glycerone phosphate + NADPH + H+ (R00844, EC 1.1.1.94). Catalysed by glycerol-3-phosphate dehydrogenase (NAD(P)+): FFI11_010105.
- sn-Glycerol 3-phosphate <=> Glycerone phosphate. sn-Glycerol 3-phosphate + FAD <=> Glycerone phosphate + FADH2 (R00848, EC 1.1.5.3). Catalysed by glycerol-3-phosphate dehydrogenase: FFI11_007965.
- sn-Glycerol 3-phosphate => CDP-glycerol. CTP + sn-Glycerol 3-phosphate <=> Diphosphate + CDP-glycerol (R00856, EC 2.7.7.39). Catalysed by glycerol-3-phosphate cytidylyltransferase: tagD (FFI11_019340).
- sn-Glycero-3-phosphoethanolamine => Ethanolamine + sn-Glycerol 3-phosphate. sn-Glycero-3-phosphoethanolamine + H2O <=> Ethanolamine + sn-Glycerol 3-phosphate (R01470, EC 3.1.4.46). Catalysed by glycerophosphoryl diester phosphodiesterase: FFI11_006390, FFI11_013885.
- CDP-diacylglycerol => Phosphatidylglycerophosphate. CDP-diacylglycerol + sn-Glycerol 3-phosphate <=> CMP + Phosphatidylglycerophosphate (R01801, EC 2.7.8.5). Catalysed by CDP-diacylglycerol---glycerol-3-phosphate 3-phosphatidyltransferase: pgsA (FFI11_011415).
- CDP-diacylglycerol + Phosphatidylglycerol => Cardiolipin. Phosphatidylglycerol + CDP-diacylglycerol <=> Cardiolipin + CMP (R02030, EC 2.7.8.41). Catalysed by cardiolipin synthase (CMP-forming): FFI11_013700.
- Phosphatidylglycerol => Cardiolipin. 2 Phosphatidylglycerol <=> Cardiolipin + Glycerol (R07390, EC 2.7.8.-). Catalysed by cardiolipin synthase A/B: FFI11_013640.

Name of this pathway: Glycerophospholipid metabolism - Oerskovia sp. KBS0722
KEGG pathway oek00564
Class: Metabolism > Lipid metabolism
